Organism: Mus musculus (translated from human by orthology)
Evidence: text mining, prediction, high-throughput screens or automatic expansion of pathway diagrams; not curated as such by hand

Text-mined or predicted regulation:
1. Cdk1 (Cyclin-dependent kinase 1) acts on [this gene product] [REACH, Sparser; PMID 27634057, 28197541, 28735817, 29043077, 30400178, 33718381]
2. Transcription factors without a cited paper, each regulates transcription of [this gene product]: Cebpa, Ctcf, E2f1, E2f4, Fos, Foxa1, Gata3, Mitf, Tfap2c [PAZAR, DoRothEA confidence D]; Tal1 [ENCODE-proximal, PAZAR, DoRothEA confidence D]
3. Phosphorylation at Ser1292 by Prkdc [KEA; PMID 17570479]; Atr [RLIMS-P; PMID 21389352]

Target: Wrn
Identifier: O09053
Protein name: Bifunctional 3'-5' exonuclease/ATP-dependent helicase WRN